MapMan bin: RNA processing > pre-mRNA splicing > U2-type-intron-specific major spliceosome > U2 small nuclear ribonucleoprotein particle (snRNP) > splicing factor 3B complex > component SF3B6
Species: Aquilegia oxysepala
Database: MapMan bin assignment (PLAZA 5.0)
Identifier: 16.2.1.2.4.6
Parent bin: RNA processing > pre-mRNA splicing > U2-type-intron-specific major spliceosome > U2 small nuclear ribonucleoprotein particle (snRNP) > splicing factor 3B complex

Genes assigned to this bin (2):
- Aqoxy2G00401
- Aqoxy2G00402
